Galactose metabolism in Didymodactylos carnosus

Class: Carbohydrate metabolism. Proteins placed by automatic annotation (unreviewed entries).

Member: aldose 1-epimerase (EC 5.1.3.3). Genes: GPM918_LOCUS4789 (A0A813U9S1), GPM918_LOCUS17222 (A0A814LSX9), GPM918_LOCUS29020 (A0A815E978)
  alpha-D-glucose = beta-D-glucose [RHEA:10264]
  alpha-D-galactose = beta-D-galactose [RHEA:28675]
Member: UDP-glucose 4-epimerase (EC 5.1.3.2); UDP-N-acetylglucosamine 4-epimerase (EC 5.1.3.7). Genes: GPM918_LOCUS2922 (A0A813S4M1)
  UDP-alpha-D-glucose = UDP-alpha-D-galactose [RHEA:22168]
  UDP-N-acetyl-alpha-D-glucosamine = UDP-N-acetyl-alpha-D-galactosamine [RHEA:20517]
Member: aldose 1-epimerase (EC 5.1.3.3). Genes: GPM918_LOCUS18319 (A0A814NF33), GPM918_LOCUS22260 (A0A814UD30), GPM918_LOCUS33855 (A0A815MLW8)
  alpha-D-galactose = beta-D-galactose [RHEA:28675]
Other members. Genes: GPM918_LOCUS1016 (A0A813PR54), GPM918_LOCUS5434 (A0A813VJR4)
